# Chromatin organisation > post-translational histone modification > histone lysine methylation > COMPASS histone trimethylation complex

Organism: Marchantia polymorpha
Source: MapMan bin assignment (PLAZA 5.0)

Chromatin organisation > post-translational histone modification > histone lysine methylation > COMPASS histone trimethylation complex > component ASH2 (1):
- Mapoly0036s0095

Chromatin organisation > post-translational histone modification > histone lysine methylation > COMPASS histone trimethylation complex > component RBL (1):
- Mapoly0028s0049

Chromatin organisation > post-translational histone modification > histone lysine methylation > COMPASS histone trimethylation complex > component WDR5 (2):
Mapoly0008s0083, Mapoly0035s0097

Chromatin organisation > post-translational histone modification > histone lysine methylation > COMPASS histone trimethylation complex > auxiliary component S2Lb (1):
Mapoly0109s0026

Identifier: 12.3.3.1
Parent bin: Chromatin organisation > post-translational histone modification > histone lysine methylation
Child terms with annotated genes: Chromatin organisation > post-translational histone modification > histone lysine methylation > COMPASS histone trimethylation complex > component ASH2 (1); Chromatin organisation > post-translational histone modification > histone lysine methylation > COMPASS histone trimethylation complex > component RBL (1); Chromatin organisation > post-translational histone modification > histone lysine methylation > COMPASS histone trimethylation complex > component WDR5 (2); Chromatin organisation > post-translational histone modification > histone lysine methylation > COMPASS histone trimethylation complex > auxiliary component S2Lb (1)
